A KEGG organism pathway
Organism: Bombus vosnesenskii (yellow-faced bumblebee) (Eukaryotes > Animals > Insects > Hymenoptera)
Derived from the reference map by orthology, which does not show that the pathway is active here.

## Reaction sequence 1
1) Pyruvate + Thiamin diphosphate => 2-(alpha-Hydroxyethyl)thiamine diphosphate. Pyruvate + Thiamin diphosphate <=> 2-(alpha-Hydroxyethyl)thiamine diphosphate + CO2 (R00014, EC 1.2.4.1). Catalysed by pyruvate dehydrogenase E1 component subunit alpha: 117236148, 117241718; pyruvate dehydrogenase E1 component subunit beta: Pdhb (117237770).
2) 2-(alpha-Hydroxyethyl)thiamine diphosphate + Enzyme N6-(lipoyl)lysine <=> [Dihydrolipoyllysine-residue acetyltransferase] S-acetyldihydrolipoyllysine + Thiamin diphosphate (R03270, EC 1.2.4.1). Catalysed by pyruvate dehydrogenase E1 component subunit alpha: 117236148, 117241718; pyruvate dehydrogenase E1 component subunit beta: Pdhb.
3) [Dihydrolipoyllysine-residue acetyltransferase] S-acetyldihydrolipoyllysine => Acetyl-CoA + Enzyme N6-(dihydrolipoyl)lysine. Acetyl-CoA + Enzyme N6-(dihydrolipoyl)lysine <=> CoA + [Dihydrolipoyllysine-residue acetyltransferase] S-acetyldihydrolipoyllysine (R02569, EC 2.3.1.12). Catalysed by pyruvate dehydrogenase E2 component (dihydrolipoyllysine-residue acetyltransferase): 117233204, muc (117242230).
- Alternative to steps 1-3: Pyruvate => Acetyl-CoA. Pyruvate + CoA + NAD+ <=> Acetyl-CoA + CO2 + NADH + H+ (R00209, EC 1.2.1.104). Catalysed by pyruvate dehydrogenase E1 component subunit alpha: 117236148, 117241718; pyruvate dehydrogenase E1 component subunit beta: Pdhb; dihydrolipoyl dehydrogenase: 117241790; pyruvate dehydrogenase E2 component (dihydrolipoyllysine-residue acetyltransferase): 117233204, muc.
4) Enzyme N6-(dihydrolipoyl)lysine <=> Enzyme N6-(lipoyl)lysine. Enzyme N6-(dihydrolipoyl)lysine + NAD+ <=> Enzyme N6-(lipoyl)lysine + NADH + H+ (R07618, EC 1.8.1.4). Catalysed by dihydrolipoyl dehydrogenase: 117241790.

## Reaction sequence 2
1) Glycine + Lipoylprotein <=> [Protein]-S8-aminomethyldihydrolipoyllysine + CO2 (R03425, EC 1.4.4.2). Catalysed by glycine cleavage system P protein (glycine dehydrogenase): 117236441.
2) [Protein]-S8-aminomethyldihydrolipoyllysine + Tetrahydrofolate <=> Dihydrolipoylprotein + 5,10-Methylenetetrahydrofolate + Ammonia (R04125, EC 2.1.2.10). Catalysed by glycine cleavage system T protein (aminomethyltransferase): 117232872.
3) Dihydrolipoylprotein <=> Lipoylprotein. Dihydrolipoylprotein + NAD+ <=> Lipoylprotein + NADH + H+ (R03815, EC 1.8.1.4). Catalysed by dihydrolipoyl dehydrogenase: 117241790.
4) From the substrate of step 2: Glycine + Tetrahydrofolate => Ammonia + 5,10-Methylenetetrahydrofolate. Glycine + Tetrahydrofolate + NAD+ <=> 5,10-Methylenetetrahydrofolate + Ammonia + CO2 + NADH + H+ (R01221, EC 1.4.1.27). Catalysed by glycine cleavage system P protein (glycine dehydrogenase): 117236441; dihydrolipoyl dehydrogenase: 117241790; glycine cleavage system T protein (aminomethyltransferase): 117232872; glycine cleavage system H protein: ppl (117233162).

## Reaction sequence 3 (genes listed for only part of it)
1) Octanoyl-[acp] => [Lipoyl-carrier protein E2]-N6-octanoyl-L-lysine. Octanoyl-[acp] + Lipoyl-carrier protein E2 <=> [Lipoyl-carrier protein E2]-N6-octanoyl-L-lysine + Acyl-carrier protein (R12427, EC 2.3.1.181). Catalysed by lipoyltransferase 1: Lipt1 (117239547).
2) [Lipoyl-carrier protein E2]-N6-octanoyl-L-lysine => Enzyme N6-(dihydrolipoyl)lysine. [Lipoyl-carrier protein E2]-N6-octanoyl-L-lysine + [Fe-S] cluster scaffold protein carrying a [4Fe-4S]2+ cluster + 2 S-Adenosyl-L-methionine + 2 Reduced [2Fe-2S] ferredoxin + 8 H+ <=> Enzyme N6-(dihydrolipoyl)lysine + [Fe-S] cluster scaffold protein + 2 Hydrogen sulfide + 4 Fe2+ + 2 L-Methionine + 2 5'-Deoxyadenosine + 2 Oxidized [2Fe-2S] ferredoxin (R12423, EC 2.8.1.8). Catalysed by lipoyl synthase: Las (117239888).
3) From the substrate of step 1: Octanoyl-[acp] => [Glycine cleavage system H]-N6-octanoyl-L-lysine. Reaction R12428. No gene is listed for this step.
4) [Glycine cleavage system H]-N6-octanoyl-L-lysine => Dihydrolipoylprotein. [Glycine cleavage system H]-N6-octanoyl-L-lysine + [Fe-S] cluster scaffold protein carrying a [4Fe-4S]2+ cluster + 2 S-Adenosyl-L-methionine + 2 Reduced [2Fe-2S] ferredoxin + 8 H+ <=> Dihydrolipoylprotein + [Fe-S] cluster scaffold protein + 2 Hydrogen sulfide + 4 Fe2+ + 2 L-Methionine + 2 5'-Deoxyadenosine + 2 Oxidized [2Fe-2S] ferredoxin (R12424, EC 2.8.1.8). Catalysed by lipoyl synthase: Las.

## Further reactions
- Dihydrolipoylprotein => Enzyme N6-(dihydrolipoyl)lysine. Dihydrolipoylprotein + Lipoyl-carrier protein E2 <=> Glycine cleavage system H + Enzyme N6-(dihydrolipoyl)lysine (R12432, EC 2.3.1.204). Catalysed by lipoyltransferase 1: Lipt1.
- Links Enzyme N6-(dihydrolipoyl)lysine + 2-Methylpropanoyl-CoA and [Dihydrolipoyllysine-residue (2-methylpropanoyl)transferase] S-(2-methylpropanoyl)dihydrolipoyllysine. 2-Methylpropanoyl-CoA + Enzyme N6-(dihydrolipoyl)lysine <=> CoA + [Dihydrolipoyllysine-residue (2-methylpropanoyl)transferase] S-(2-methylpropanoyl)dihydrolipoyllysine (R02662, EC 2.3.1.168). Catalysed by 2-oxoisovalerate dehydrogenase E2 component (dihydrolipoyl transacylase): Dbct (117242247).
- Links Enzyme N6-(dihydrolipoyl)lysine + (S)-2-Methylbutanoyl-CoA and [Dihydrolipoyllysine-residue (2-methylpropanoyl)transferase] S-(2-methylbutanoyl)dihydrolipoyllysine. (S)-2-Methylbutanoyl-CoA + Enzyme N6-(dihydrolipoyl)lysine <=> CoA + [Dihydrolipoyllysine-residue (2-methylpropanoyl)transferase] S-(2-methylbutanoyl)dihydrolipoyllysine (R03174, EC 2.3.1.168). Catalysed by 2-oxoisovalerate dehydrogenase E2 component (dihydrolipoyl transacylase): Dbct.
- Links Enzyme N6-(dihydrolipoyl)lysine + 3-Methylbutanoyl-CoA and [Dihydrolipoyllysine-residue (2-methylpropanoyl)transferase] S-(3-methylbutanoyl)dihydrolipoyllysine. 3-Methylbutanoyl-CoA + Enzyme N6-(dihydrolipoyl)lysine <=> CoA + [Dihydrolipoyllysine-residue (2-methylpropanoyl)transferase] S-(3-methylbutanoyl)dihydrolipoyllysine (R04097, EC 2.3.1.168). Catalysed by 2-oxoisovalerate dehydrogenase E2 component (dihydrolipoyl transacylase): Dbct.
- 2-Oxoglutarate + Thiamin diphosphate => 3-Carboxy-1-hydroxypropyl-ThPP. 2-Oxoglutarate + Thiamin diphosphate <=> 3-Carboxy-1-hydroxypropyl-ThPP + CO2 (R00621, EC 1.2.4.2). Catalysed by 2-oxoglutarate dehydrogenase E1 component: Nc73EF (117234544), 117242194.
- 3-Carboxy-1-hydroxypropyl-ThPP + Enzyme N6-(lipoyl)lysine <=> [Dihydrolipoyllysine-residue succinyltransferase] S-succinyldihydrolipoyllysine + Thiamin diphosphate (R03316, EC 1.2.4.2). Catalysed by 2-oxoglutarate dehydrogenase E1 component: Nc73EF, 117242194.
- Links Thiamin diphosphate + 3-Methyl-2-oxobutanoic acid and 2-Methyl-1-hydroxypropyl-ThPP. 3-Methyl-2-oxobutanoic acid + Thiamin diphosphate <=> 2-Methyl-1-hydroxypropyl-ThPP + CO2 (R07599, EC 1.2.4.4). Catalysed by 2-oxoisovalerate dehydrogenase E1 component subunit alpha: BckdhA (117232619); 2-oxoisovalerate dehydrogenase E1 component subunit beta: BckdhB (117232344).
- Links 2-Methyl-1-hydroxypropyl-ThPP + Enzyme N6-(lipoyl)lysine and Thiamin diphosphate + [Dihydrolipoyllysine-residue (2-methylpropanoyl)transferase] S-(2-methylpropanoyl)dihydrolipoyllysine. 2-Methyl-1-hydroxypropyl-ThPP + Enzyme N6-(lipoyl)lysine <=> [Dihydrolipoyllysine-residue (2-methylpropanoyl)transferase] S-(2-methylpropanoyl)dihydrolipoyllysine + Thiamin diphosphate (R07600, EC 1.2.4.4). Catalysed by 2-oxoisovalerate dehydrogenase E1 component subunit alpha: BckdhA; 2-oxoisovalerate dehydrogenase E1 component subunit beta: BckdhB.
- Links Thiamin diphosphate + 4-Methyl-2-oxopentanoate and 3-Methyl-1-hydroxybutyl-ThPP. 4-Methyl-2-oxopentanoate + Thiamin diphosphate <=> 3-Methyl-1-hydroxybutyl-ThPP + CO2 (R07601, EC 1.2.4.4). Catalysed by 2-oxoisovalerate dehydrogenase E1 component subunit alpha: BckdhA; 2-oxoisovalerate dehydrogenase E1 component subunit beta: BckdhB.
- Links 3-Methyl-1-hydroxybutyl-ThPP + Enzyme N6-(lipoyl)lysine and Thiamin diphosphate + [Dihydrolipoyllysine-residue (2-methylpropanoyl)transferase] S-(3-methylbutanoyl)dihydrolipoyllysine. 3-Methyl-1-hydroxybutyl-ThPP + Enzyme N6-(lipoyl)lysine <=> [Dihydrolipoyllysine-residue (2-methylpropanoyl)transferase] S-(3-methylbutanoyl)dihydrolipoyllysine + Thiamin diphosphate (R07602, EC 1.2.4.4). Catalysed by 2-oxoisovalerate dehydrogenase E1 component subunit alpha: BckdhA; 2-oxoisovalerate dehydrogenase E1 component subunit beta: BckdhB.
- Links Thiamin diphosphate + (S)-3-Methyl-2-oxopentanoic acid and 2-Methyl-1-hydroxybutyl-ThPP. (S)-3-Methyl-2-oxopentanoic acid + Thiamin diphosphate <=> 2-Methyl-1-hydroxybutyl-ThPP + CO2 (R07603, EC 1.2.4.4). Catalysed by 2-oxoisovalerate dehydrogenase E1 component subunit alpha: BckdhA; 2-oxoisovalerate dehydrogenase E1 component subunit beta: BckdhB.
- Links 2-Methyl-1-hydroxybutyl-ThPP + Enzyme N6-(lipoyl)lysine and Thiamin diphosphate + [Dihydrolipoyllysine-residue (2-methylpropanoyl)transferase] S-(2-methylbutanoyl)dihydrolipoyllysine. 2-Methyl-1-hydroxybutyl-ThPP + Enzyme N6-(lipoyl)lysine <=> [Dihydrolipoyllysine-residue (2-methylpropanoyl)transferase] S-(2-methylbutanoyl)dihydrolipoyllysine + Thiamin diphosphate (R07604, EC 1.2.4.4). Catalysed by 2-oxoisovalerate dehydrogenase E1 component subunit alpha: BckdhA; 2-oxoisovalerate dehydrogenase E1 component subunit beta: BckdhB.
- Thiamin diphosphate + 2-Oxoadipate => 4-Carboxy-1-hydroxybutyryl-ThPP. 2-Oxoadipate + Thiamin diphosphate <=> 4-Carboxy-1-hydroxybutyryl-ThPP + CO2 (R13166, EC 1.2.4.-). Catalysed by 2-oxoadipate dehydrogenase E1 component: 117230270.
- 4-Carboxy-1-hydroxybutyryl-ThPP + Enzyme N6-(lipoyl)lysine <=> [Dihydrolipoyllysine-residue succinyltransferase] S-glutaryldihydrolipoyllysine + Thiamin diphosphate (R13167, EC 1.2.4.-). Catalysed by 2-oxoadipate dehydrogenase E1 component: 117230270.
- [Dihydrolipoyllysine-residue succinyltransferase] S-glutaryldihydrolipoyllysine => Enzyme N6-(dihydrolipoyl)lysine + Glutaryl-CoA. Glutaryl-CoA + Enzyme N6-(dihydrolipoyl)lysine <=> CoA + [Dihydrolipoyllysine-residue succinyltransferase] S-glutaryldihydrolipoyllysine (R02571, EC 2.3.1.61). Catalysed by 2-oxoglutarate dehydrogenase E2 component (dihydrolipoamide succinyltransferase): 117232531.
- [Dihydrolipoyllysine-residue succinyltransferase] S-succinyldihydrolipoyllysine => Succinyl-CoA + Enzyme N6-(dihydrolipoyl)lysine. Succinyl-CoA + Enzyme N6-(dihydrolipoyl)lysine <=> CoA + [Dihydrolipoyllysine-residue succinyltransferase] S-succinyldihydrolipoyllysine (R02570, EC 2.3.1.61). Catalysed by 2-oxoglutarate dehydrogenase E2 component (dihydrolipoamide succinyltransferase): 117232531.
- Lipoyl-AMP => Enzyme N6-(lipoyl)lysine. Lipoyl-AMP + Lipoyl-carrier protein E2 <=> Enzyme N6-(lipoyl)lysine + AMP (R12450). Catalysed by lipoyltransferase 1: Lipt1.

The pathway described above: Lipoic acid metabolism - Bombus vosnesenskii (yellow-faced bumblebee)
KEGG pathway bvk00785
Class: Metabolism > Metabolism of cofactors and vitamins

## Modules complete in this genome
- Glycine cleavage system (M00621)
- Pyruvate oxidation, pyruvate => acetyl-CoA (M00307)
